Organism: Trinickia caryophylli. Proteins placed by automatic annotation (unreviewed entries).

Sub-pathway: glutathione from L-cysteine and L-glutamate
Step 1 of 2: glutamate--cysteine ligase (EC 6.3.2.2). Genes: gshA (SAMN06295900_12714, A0A1X7HAD4)
  L-cysteine + L-glutamate + ATP = gamma-L-glutamyl-L-cysteine + ADP + phosphate + H(+) [RHEA:13285]
Step 2 of 2: glutathione synthase (EC 6.3.2.3). Genes: gshB (SAMN06295900_106112, A0A1X7EPV2)
  gamma-L-glutamyl-L-cysteine + glycine + ATP = glutathione + ADP + phosphate + H(+) [RHEA:13557]

Pathway: glutathione biosynthesis (sulfur metabolism) in Trinickia caryophylli.
